One subsystem of 521392.9 (emmamglass/ProbioticsAndWomensHealth), a genome-scale metabolic model of Helcobacillus massiliensis: 6 reactions and 3 genes.
The model file names no subsystems; reactions are grouped by the subsystem or pathway that their identifiers have in BiGG, VMH, KEGG or MetaCyc, so a group may be only a fragment of its pathway.
The model names genes by KEGG entries, such as cdo:CDOO_09020. These are probably homologs, not this organism's own genes.

reaction | equation | compartment | EC | gene rule | PMID
rxn07686 | OPC4-CoA + FAD <=> trans-2-Enoyl-OPC4-CoA + FADH2 | cytosol | 1.3.3.6 | cdo:CDOO_09020 or brr:C1N80_07240 | -
rxn07678 | OPC8-CoA + FAD <=> trans-2-Enoyl-OPC8-CoA + FADH2 | cytosol | 1.3.3.6 | cdo:CDOO_09020 or brr:C1N80_07240 | -
rxn07682 | OPC6-CoA + FAD <=> trans-2-Enoyl-OPC6-CoA + FADH2 | cytosol | 1.3.3.6 | cdo:CDOO_09020 or brr:C1N80_07240 | -
rxn07689 | (+)-7-Isojasmonic acid CoA + Acetyl-CoA <=> 3-Oxo-OPC4-CoA + CoA | cytosol | 2.3.1.16 | cef:CE0673 | -
rxn07681 | OPC6-CoA + Acetyl-CoA <=> 3-Oxo-OPC8-CoA + CoA | cytosol | 2.3.1.16 | cef:CE0673 | -
rxn07685 | OPC4-CoA + Acetyl-CoA <=> 3-Oxo-OPC6-CoA + CoA | cytosol | 2.3.1.16 | cef:CE0673 | -

Genes: cdo:CDOO_09020, brr:C1N80_07240, cef:CE0673

Subsystem: alpha-Linolenic acid metabolism